Purine nucleoside salvage in Devosia enhydra

Class: Purine metabolism. Proteins placed by automatic annotation (unreviewed entries).

Member: purine-nucleoside phosphorylase (EC 2.4.2.1). Genes: SAMN02983003_0010 (A0A1K2HS06)
  a purine D-ribonucleoside + phosphate = a purine nucleobase + alpha-D-ribose 1-phosphate [RHEA:19805]
